Tricarboxylic acid cycle in Brachybacterium phenoliresistens

Class: Carbohydrate metabolism. Proteins placed by automatic annotation (unreviewed entries).

Sub-pathway: succinyl-CoA from 2-oxoglutarate (dehydrogenase route)
Step 1 of 1: dihydrolipoyllysine-residue succinyltransferase (EC 2.3.1.61); oxoglutarate dehydrogenase (succinyl-transferring) (EC 1.2.4.2). Genes: kgd (BF93_10070, Z9JP14)
  N(6)-[(R)-dihydrolipoyl]-L-lysyl-[protein] + succinyl-CoA = N(6)-[(R)-S(8)-succinyldihydrolipoyl]-L-lysyl-[protein] + CoA [RHEA:15213]
  N(6)-[(R)-lipoyl]-L-lysyl-[protein] + 2-oxoglutarate + H(+) = N(6)-[(R)-S(8)-succinyldihydrolipoyl]-L-lysyl-[protein] + CO2 [RHEA:12188]

Sub-pathway: succinate from succinyl-CoA (ligase route)
Step 1 of 1: succinate--CoA ligase (ADP-forming) (EC 6.2.1.5); succinate--CoA ligase (GDP-forming) (EC 6.2.1.4). Genes: sucD (BF93_14000, Z9JVA4), sucC (BF93_13995, Z9JVX7)
  succinate + ATP + CoA = succinyl-CoA + ADP + phosphate [RHEA:17661]
  GTP + succinate + CoA = succinyl-CoA + GDP + phosphate [RHEA:22120]

Sub-pathway: fumarate from succinate (eukaryal route)
Step 1 of 1: succinate dehydrogenase (EC 1.3.5.1). Genes: BF93_01260 (Z9JRB3)
  a quinone + succinate = fumarate + a quinol [RHEA:40523]

Sub-pathway: (S)-malate from fumarate
Step 1 of 1: fumarate hydratase (EC 4.2.1.2). Genes: aspA (BF93_10835, Z9JWF8)
  (S)-malate = fumarate + H2O [RHEA:12460]

Sub-pathway: oxaloacetate from (S)-malate (quinone route)
Step 1 of 1: malate dehydrogenase (quinone) (EC 1.1.5.4). Genes: mqo (BF93_02985, Z9JS66)
  (S)-malate + a quinone = a quinol + oxaloacetate [RHEA:46012]

Sub-pathway: isocitrate from oxaloacetate
Step 1 of 2: citrate synthase (unknown stereospecificity) (EC 2.3.3.16); citrate (Si)-synthase (EC 2.3.3.1). Genes: BF93_02335 (Z9JQM2)
  oxaloacetate + acetyl-CoA + H2O = citrate + CoA + H(+) [RHEA:16845]
Step 2 of 2: aconitate hydratase (EC 4.2.1.3). Genes: acnA (BF93_07550, Z9JYH3)
  citrate = D-threo-isocitrate [RHEA:10336]
